L-threonine biosynthesis in Flavisolibacter ginsengisoli DSM 18119

Class: Amino-acid biosynthesis. Proteins placed by automatic annotation (unreviewed entries).

Sub-pathway: L-threonine from L-aspartate
Step 1 of 5: aspartate kinase (EC 2.7.2.4). Genes: SAMN02745131_00703 (A0A1M4ULK6), SAMN02745131_02201 (A0A1M5AAY3)
  L-aspartate + ATP = 4-phospho-L-aspartate + ADP [RHEA:23776]
Step 1 of 5: aspartate kinase (EC 2.7.2.4); homoserine dehydrogenase (EC 1.1.1.3). Genes: SAMN02745131_04100 (A0A1M5GAZ6)
  L-aspartate + ATP = 4-phospho-L-aspartate + ADP [RHEA:23776]
  L-homoserine + NAD(+) = L-aspartate 4-semialdehyde + NADH + H(+) [RHEA:15757]
  L-homoserine + NADP(+) = L-aspartate 4-semialdehyde + NADPH + H(+) [RHEA:15761]
Step 2 of 5: aspartate-semialdehyde dehydrogenase (EC 1.2.1.11). Genes: asd (SAMN02745131_03521, A0A1M5EGX4)
  L-aspartate 4-semialdehyde + phosphate + NADP(+) = 4-phospho-L-aspartate + NADPH + H(+) [RHEA:24284]
Step 3 of 5: homoserine dehydrogenase (EC 1.1.1.3). Genes: SAMN02745131_02139 (A0A1M5A517)
  L-homoserine + NADP(+) = L-aspartate 4-semialdehyde + NADPH + H(+) [RHEA:15761]
Step 4 of 5: homoserine kinase (EC 2.7.1.39). Genes: thrB (SAMN02745131_04101, A0A1M5GAU4)
  L-homoserine + ATP = O-phospho-L-homoserine + ADP + H(+) [RHEA:13985]
Step 5 of 5: threonine synthase (EC 4.2.3.1). Genes: SAMN02745131_04102 (A0A1M5GAX4)
  O-phospho-L-homoserine + H2O = L-threonine + phosphate [RHEA:10840]
